Chromatin organisation > DNA methylation > ROS1-mediated DNA demethylation > ROS1-recruitment complex > transposon-derived factor HDP1
Hordeum vulgare, MapMan bin assignment (PLAZA 5.0)

Identifier: 12.5.3.2.4
Parent bin: Chromatin organisation > DNA methylation > ROS1-mediated DNA demethylation > ROS1-recruitment complex

Genes assigned to this bin (1):
- Horvu_MOREX_2H01G625800
